One subsystem of EMBL GEMs Xenorhabdus koppenhoeferi DSM 18168, a genome-scale metabolic model of Xenorhabdus koppenhoeferi DSM 18168: 183 reactions and 85 genes (part 1 of 2).
The model file names no subsystems; reactions are grouped by the subsystem or pathway that their identifiers have in BiGG, VMH, KEGG or MetaCyc, so a group may be only a fragment of its pathway.

reaction | equation | compartment | EC | gene rule | PMID
(R)-Propane-1,2-diol facilitated transport (periplasm) | (R)-Propane-1,2-diol [periplasm] ⇌ (R)-Propane-1,2-diol [cytosol] | several | - | - | -
(S)-Propane-1,2-diol facilitated transport (periplasm) | (S)-Propane-1,2-diol [periplasm] ⇌ (S)-Propane-1,2-diol [cytosol] | several | - | - | -
1,4-alpha-D-glucan transport via ABC system (periplasm) | ATP [cytosol] + H2O [cytosol] + 1,4-alpha-D-glucan [periplasm] → 1,4-alpha-D-glucan [cytosol] + ADP [cytosol] + H+ [cytosol] + Phosphate [cytosol] | several | - | WP_092552060.1 and WP_092552063.1 and WP_092552066.1 and WP_092552069.1 | -
4 hydroxyphenylacetate transport in via proton symport periplasm | H+ [periplasm] + 4-Hydroxyphenylacetate [periplasm] → H+ [cytosol] + 4-Hydroxyphenylacetate [cytosol] | several | - | WP_092549690.1 or WP_092550634.1 or WP_092554193.1 | -
4-hydroxy-L-threonine transport | H+ [periplasm] + 4-Hydroxy-L-threonine [periplasm] ⇌ 4-Hydroxy-L-threonine [cytosol] + H+ [cytosol] | several | - | - | -
5-Dehydro-D-gluconate transport via proton symport, reversible (periplasm) | 5-Dehydro-D-gluconate [periplasm] + H+ [periplasm] ⇌ 5-Dehydro-D-gluconate [cytosol] + H+ [cytosol] | several | - | - | -
5-Methylthio-D-ribose transport via proton symport (periplasm) | 5-Methylthio-D-ribose [cytosol] + H+ [cytosol] → 5-Methylthio-D-ribose [periplasm] + H+ [periplasm] | several | - | - | -
Acetoacetate transport via proton symport  (periplasm) | Acetoacetate [periplasm] + H+ [periplasm] ⇌ Acetoacetate [cytosol] + H+ [cytosol] | several | - | - | -
Acetaldehyde reversible transport (periplasm) | Acetaldehyde [periplasm] ⇌ Acetaldehyde [cytosol] | several | - | none (spontaneous) | -
N-Acetyl-D-glucosamine transport via PEP:Pyr PTS  (periplasm) | Phosphoenolpyruvate [cytosol] + N-Acetyl-D-glucosamine [periplasm] → N-Acetyl-D-glucosamine 6-phosphate [cytosol] + Pyruvate [cytosol] | several | - | - | -
N-acetyl-D-mannosamine transport via PTS  (periplasm) | Phosphoenolpyruvate [cytosol] + N-Acetyl-D-mannosamine [periplasm] → N-Acetyl-D-mannosamine 6-phosphate [cytosol] + Pyruvate [cytosol] | several | - | (WP_092549817.1 and WP_092551047.1 and WP_092551050.1 and WP_092551053.1) or (WP_092549814.1 and WP_092549817.1 and WP_092551047.1 and WP_092551050.1 and WP_092551053.1) | -
N-acetylmuramate transport via PEP:Pyr PTS (periplasm) | Phosphoenolpyruvate [cytosol] + N-Acetylmuramate [periplasm] → N-acetylmuramate 6-phosphate [cytosol] + Pyruvate [cytosol] | several | - | WP_092549811.1 and WP_092549814.1 and WP_092549817.1 and WP_092553468.1 | -
Na+/Acetate symport (periplasm) | Acetate [periplasm] + Sodium [periplasm] ⇌ Acetate [cytosol] + Sodium [cytosol] | several | - | WP_092552675.1 | -
Adenine transport via proton symport (reversible) (periplasm) | Adenine [periplasm] + H+ [periplasm] ⇌ Adenine [cytosol] + H+ [cytosol] | several | - | WP_092548498.1 | -
Adenosine transport in via proton symport (periplasm) | Adenosine [periplasm] + H+ [periplasm] ⇌ Adenosine [cytosol] + H+ [cytosol] | several | - | - | -
2-oxoglutarate reversible transport via symport (periplasm) | 2-Oxoglutarate [periplasm] + H+ [periplasm] ⇌ 2-Oxoglutarate [cytosol] + H+ [cytosol] | several | - | - | -
D-alanyl-D-alanine (DalaDala) transport via ABC system (periplasm) | ATP [cytosol] + H2O [cytosol] + D-Alanyl-D-alanine [periplasm] → ADP [cytosol] + D-Alanyl-D-alanine [cytosol] + H+ [cytosol] + Phosphate [cytosol] | several | - | WP_092550511.1 and WP_092550514.1 and WP_092550517.1 and WP_092550520.1 and WP_092550523.1 | -
L-alanine transport in via proton symport (periplasm) | L-Alanine [periplasm] + H+ [periplasm] → L-Alanine [cytosol] + H+ [cytosol] | several | - | WP_092549615.1 or WP_092553805.1 | -
L-alanine transport in via sodium symport (periplasm) | L-Alanine [periplasm] + Sodium [periplasm] → L-Alanine [cytosol] + Sodium [cytosol] | several | - | WP_092549382.1 | -
Allantoin transport in via proton symport (periplasm) | Allantoin [periplasm] + H+ [periplasm] ⇌ Allantoin [cytosol] + H+ [cytosol] | several | - | - | -
L-arabinose transport via proton antiport (periplasm) | L-Arabinose [cytosol] + H+ [periplasm] → H+ [cytosol] + L-Arabinose [periplasm] | several | - | WP_092548286.1 | -
Aerobactin transport via ABC system (periplasm) | ATP [cytosol] + H2O [cytosol] + Aerobactin [periplasm] → ADP [cytosol] + Aerobactin [cytosol] + H+ [cytosol] + Phosphate [cytosol] | several | - | - | -
Arginine/agmatine antiport (periplasm) | Agmatine [cytosol] + L-Arginine [periplasm] ⇌ L-Arginine [cytosol] + Agmatine [periplasm] | several | - | WP_092547973.1 | -
Arginine/ornithine antiporter (periplasm) | Ornithine [cytosol] + L-Arginine [periplasm] ⇌ L-Arginine [cytosol] + Ornithine [periplasm] | several | - | WP_092551162.1 | -
Arsenite transporter via sodium antiport (periplasm) | Arsenite [cytosol] + Sodium [periplasm] → Sodium [cytosol] + Arsenite [periplasm] | several | - | - | -
Arsenate reversible transport via symport (periplasm) | H+ [periplasm] + Arsenate [periplasm] ⇌ Arsenate [cytosol] + H+ [cytosol] | several | - | - | -
L-aspartate transport via ABC system (periplasm) | ATP [cytosol] + H2O [cytosol] + L-Aspartate [periplasm] → ADP [cytosol] + L-Aspartate [cytosol] + H+ [cytosol] + Phosphate [cytosol] | several | 3.6.3.21 | WP_092550793.1 and WP_092550796.1 and WP_092550799.1 and WP_092550802.1 | -
L-asparate transport via proton symport (3 H) (periplasm) | L-Aspartate [periplasm] + 3 H+ [periplasm] → L-Aspartate [cytosol] + 3 H+ [cytosol] | several | - | WP_092547528.1 | -
L-aspartate transport in via proton symport (periplasm) | L-Aspartate [periplasm] + H+ [periplasm] → L-Aspartate [cytosol] + H+ [cytosol] | several | - | WP_092553669.1 | -
Beta-alanine transport in via proton symport (periplasm) | Beta-Alanine [periplasm] + H+ [periplasm] → Beta-Alanine [cytosol] + H+ [cytosol] | several | - | WP_092549615.1 or WP_092553805.1 | -
Catechol transport via diffusion   periplasm | Catechol [periplasm] ⇌ Catechol [cytosol] | several | - | - | -
L-Cysteinylglycine (Cys-Gly) transport via ABC system (periplasm) | ATP [cytosol] + H2O [cytosol] + Cys-Gly [periplasm] → ADP [cytosol] + Cys-Gly [cytosol] + H+ [cytosol] + Phosphate [cytosol] | several | - | WP_092550511.1 and WP_092550514.1 and WP_092550517.1 and WP_092550520.1 and WP_092550523.1 | -
Choline transport via proton symport (periplasm) | Choline [periplasm] + H+ [periplasm] → Choline [cytosol] + H+ [cytosol] | several | - | WP_092548852.1 or WP_092552849.1 | -
Chitobiose transport via PEP:Pyr PTS (periplasm) | Phosphoenolpyruvate [cytosol] + N,N'-diacetylchitobiose [periplasm] → Diacetylchitobiose-6-phosphate [cytosol] + Pyruvate [cytosol] | several | - | WP_092549814.1 | -
Citrate transport out via proton antiport (periplasm) | Citrate [cytosol] + H+ [periplasm] → H+ [cytosol] + Citrate [periplasm] | several | - | - | -
CO2 transporter via diffusion (periplasm) | CO2 [periplasm] ⇌ CO2 [cytosol] | several | - | none (spontaneous) | -
D-carnitine outward transport (H+ antiport) | D-Carnitine [periplasm] + H+ [periplasm] ⇌ D-Carnitine [cytosol] + H+ [cytosol] | several | - | WP_092548394.1 | -
L-carnitine outward transport (H+ antiport) | L-Carnitine [periplasm] + H+ [periplasm] ⇌ L-Carnitine [cytosol] + H+ [cytosol] | several | - | WP_092548394.1 | -
Crotonobetaine transport via ABC system (periplasm) | ATP [cytosol] + H2O [cytosol] + Crotonobetaine [periplasm] → ADP [cytosol] + Crotonobetaine [cytosol] + H+ [cytosol] + Phosphate [cytosol] | several | - | - | -
Cronobetaine outward transport (H+ antiport) | Crotonobetaine [periplasm] + H+ [periplasm] ⇌ Crotonobetaine [cytosol] + H+ [cytosol] | several | - | WP_092548394.1 | -
L-cysteine export via ABC system (cytoplasm to periplasm) | ATP [cytosol] + L-Cysteine [cytosol] + H2O [cytosol] → ADP [cytosol] + H+ [cytosol] + Phosphate [cytosol] + L-Cysteine [periplasm] | several | 3.6.3.21 | WP_092552180.1 and WP_092552183.1 | -
D-cysteine uptake via ABC system (periplasm) | ATP [cytosol] + H2O [cytosol] + D-Cysteine [periplasm] → ADP [cytosol] + D-Cysteine [cytosol] + H+ [cytosol] + Phosphate [cytosol] | several | - | - | -
D-alanine transport in via proton symport (periplasm) | D-Alanine [periplasm] + H+ [periplasm] → D-Alanine [cytosol] + H+ [cytosol] | several | - | WP_092549615.1 or WP_092553805.1 | -
M-diaminopimelic acid ABC transport (periplasm) | ATP [cytosol] + H2O [cytosol] + Meso-2,6-Diaminoheptanedioate [periplasm] → Meso-2,6-Diaminoheptanedioate [cytosol] + ADP [cytosol] + H+ [cytosol] + Phosphate [cytosol] | several | - | - | -
2-dehydro-3-deoxy-D-gluconate transport via proton symport, reversible (periplasm) | 2-Dehydro-3-deoxy-D-gluconate [periplasm] + H+ [periplasm] ⇌ 2-Dehydro-3-deoxy-D-gluconate [cytosol] + H+ [cytosol] | several | - | - | -
Dihydroxyacetone transport via facilitated diffusion (periplasm) | Dihydroxyacetone [periplasm] ⇌ Dihydroxyacetone [cytosol] | several | - | - | -
D-lactate transport via proton symport (periplasm) | H+ [periplasm] + D-Lactate [periplasm] ⇌ H+ [cytosol] + D-Lactate [cytosol] | several | - | WP_092548706.1 | -
Deoxy D ribose transport via proton symport periplasm | H+ [periplasm] + Deoxyribose [periplasm] ⇌ H+ [cytosol] + Deoxyribose [cytosol] | several | - | - | -
D-serine transport in via proton symport (periplasm) | H+ [periplasm] + D-Serine [periplasm] → H+ [cytosol] + D-Serine [cytosol] | several | - | WP_092549615.1 or WP_092553805.1 | -
Ethanol reversible transport via diffusion (periplasm) | Ethanol [periplasm] ⇌ Ethanol [cytosol] | several | - | none (spontaneous) | -
Fructose-6-phosphate transport via phosphate antiport (periplasm) | 2 Phosphate [cytosol] + D-Fructose 6-phosphate [periplasm] → D-Fructose 6-phosphate [cytosol] + 2 Phosphate [periplasm] | several | - | WP_092551065.1 | -
Formaldehyde transport via diffusion (periplasm) | Formaldehyde [periplasm] ⇌ Formaldehyde [cytosol] | several | - | none (spontaneous) | -
Enterochelin transport2 via ABC system periplasm | ATP [cytosol] + Enterochelin [cytosol] + H2O [cytosol] → ADP [cytosol] + H+ [cytosol] + Phosphate [cytosol] + Enterochelin [periplasm] | several | - | WP_092548443.1 | -
Formamide transport | Formamide [cytosol] ⇌ Formamide [periplasm] | several | - | - | -
Fructose transport via PEP:Pyr PTS (f6p generating) (periplasm) | Phosphoenolpyruvate [cytosol] + D-Fructose [periplasm] → D-Fructose 6-phosphate [cytosol] + Pyruvate [cytosol] | several | - | (WP_092549817.1 and WP_092551047.1 and WP_092551050.1 and WP_092551053.1) or (WP_092549814.1 and WP_092549817.1 and WP_092551047.1 and WP_092551050.1 and WP_092551053.1) | -
D-fructuronate transport via proton symport, reversible (periplasm) | D-Fructuronate [periplasm] + H+ [periplasm] ⇌ D-Fructuronate [cytosol] + H+ [cytosol] | several | - | - | -
L-fucose transport via proton symport (periplasm) | L-Fucose [periplasm] + H+ [periplasm] ⇌ L-Fucose [cytosol] + H+ [cytosol] | several | - | - | -
Fumarate transport via proton symport (3 H) (periplasm) | Fumarate [periplasm] + 3 H+ [periplasm] → Fumarate [cytosol] + 3 H+ [cytosol] | several | - | WP_092547528.1 | -
Succinate:fumarate antiporter (periplasm) | Succinate [cytosol] + Fumarate [periplasm] ⇌ Fumarate [cytosol] + Succinate [periplasm] | several | - | WP_092547528.1 | -
Succintate transport via proton symport (3 H) (periplasm) | 3 H+ [periplasm] + Succinate [periplasm] → 3 H+ [cytosol] + Succinate [cytosol] | several | - | WP_092547528.1 | -
Tartrate/succinate antiporter (periplasm) | Succinate [cytosol] + L-tartrate [periplasm] ⇌ L-tartrate [cytosol] + Succinate [periplasm] | several | - | - | -
Sn-glycerol-3-phosphocholine transport via ABC system (periplasm) | ATP [cytosol] + H2O [cytosol] + Sn-Glycero-3-phosphocholine [periplasm] → ADP [cytosol] + Sn-Glycero-3-phosphocholine [cytosol] + H+ [cytosol] + Phosphate [cytosol] | several | - | - | -
Sn-glycerol-3-phosphoethanolamine transport via ABC system (periplasm) | ATP [cytosol] + H2O [cytosol] + Sn-Glycero-3-phospho-1-inositol [periplasm] → ADP [cytosol] + Sn-Glycero-3-phospho-1-inositol [cytosol] + H+ [cytosol] + Phosphate [cytosol] | several | - | - | -
Sn-glycerol-3-phosphoserine transport via ABC system (periplasm) | ATP [cytosol] + H2O [cytosol] + Glycerophosphoserine [periplasm] → ADP [cytosol] + Glycerophosphoserine [cytosol] + H+ [cytosol] + Phosphate [cytosol] | several | - | - | -
Glucose-6-phosphate transport via phosphate antiport (periplasm) | 2 Phosphate [cytosol] + D-Glucose 6-phosphate [periplasm] → D-Glucose 6-phosphate [cytosol] + 2 Phosphate [periplasm] | several | - | WP_092551065.1 | -
L-galactonate transport via proton symport (periplasm) | L-Galactonate [periplasm] + H+ [periplasm] → L-Galactonate [cytosol] + H+ [cytosol] | several | - | WP_092549690.1 | -
D-galactarte transport via proton symport, reversible (periplasm) | D-Galactarate [periplasm] + H+ [periplasm] ⇌ D-Galactarate [cytosol] + H+ [cytosol] | several | - | - | -
Galactitol transport via PEP:Pyr PTS (periplasm) | Phosphoenolpyruvate [cytosol] + Galactitol [periplasm] → Galactitol 1-phosphate [cytosol] + Pyruvate [cytosol] | several | - | - | -
D-galacturonate transport via proton symport, reversible (periplasm) | D-Galacturonate [periplasm] + H+ [periplasm] ⇌ D-Galacturonate [cytosol] + H+ [cytosol] | several | - | - | -
D-Glucosamine 6-phosphate transport via phosphate antiport (periplasm) | 2 Phosphate [cytosol] + D-Glucosamine 6-phosphate [periplasm] → D-Glucosamine 6-phosphate [cytosol] + 2 Phosphate [periplasm] | several | - | WP_092551065.1 | -
D-glucosamine transport via PEP:Pyr PTS (periplasm) | Phosphoenolpyruvate [cytosol] + D-Glucosamine [periplasm] → D-Glucosamine 6-phosphate [cytosol] + Pyruvate [cytosol] | several | - | (WP_092549817.1 and WP_092551047.1 and WP_092551050.1 and WP_092551053.1) or (WP_092549814.1 and WP_092549817.1 and WP_092551047.1 and WP_092551050.1 and WP_092551053.1) | -
D-gluconate transport via proton symport, reversible (periplasm) | D-Gluconate [periplasm] + H+ [periplasm] ⇌ D-Gluconate [cytosol] + H+ [cytosol] | several | - | WP_092551378.1 | -
D-glucose transport via PEP:Pyr PTS (periplasm) | Phosphoenolpyruvate [cytosol] + D-Glucose [periplasm] → D-Glucose 6-phosphate [cytosol] + Pyruvate [cytosol] | several | - | (WP_092549811.1 and WP_092549817.1) or (WP_092549817.1 and WP_092551047.1 and WP_092551050.1 and WP_092551053.1) or (WP_092549814.1 and WP_092549817.1 and WP_092551047.1 and WP_092551050.1 and WP_092551053.1) | -
D-glucarate transport via proton symport, reversible (periplasm) | D-Glucarate [periplasm] + H+ [periplasm] ⇌ D-Glucarate [cytosol] + H+ [cytosol] | several | - | - | -
L-glutamate transport via ABC system (periplasm) | ATP [cytosol] + H2O [cytosol] + L-Glutamate [periplasm] → ADP [cytosol] + L-Glutamate [cytosol] + H+ [cytosol] + Phosphate [cytosol] | several | 3.6.3.21 | WP_092550793.1 and WP_092550796.1 and WP_092550799.1 and WP_092550802.1 | -
L-glutamate transport via proton symport, reversible (periplasm) | L-Glutamate [periplasm] + H+ [periplasm] ⇌ L-Glutamate [cytosol] + H+ [cytosol] | several | - | WP_092553669.1 | -
Na+/glutamate symport (periplasm) | L-Glutamate [periplasm] + Sodium [periplasm] → L-Glutamate [cytosol] + Sodium [cytosol] | several | - | WP_092550467.1 | -
Glyceraldehyde facilitated diffusion (periplasm) | D-Glyceraldehyde [periplasm] ⇌ D-Glyceraldehyde [cytosol] | several | - | WP_092553172.1 | -
Glycine betaine transport via proton symport (periplasm) | Glycine betaine [periplasm] + H+ [periplasm] → Glycine betaine [cytosol] + H+ [cytosol] | several | - | - | -
Sn-Glycerol 2-phosphate transport via ABC system (periplasm) | ATP [cytosol] + H2O [cytosol] + Glycerol 2-phosphate [periplasm] → ADP [cytosol] + Glycerol 2-phosphate [cytosol] + H+ [cytosol] + Phosphate [cytosol] | several | - | - | -
Glycerol-3-phosphate : phosphate antiporter (periplasm) | Phosphate [cytosol] + Glycerol 3-phosphate [periplasm] → Glycerol 3-phosphate [cytosol] + Phosphate [periplasm] | several | - | WP_092548530.1 | -
D-glycerate transport via proton symport, reversible (periplasm) | (R)-Glycerate [periplasm] + H+ [periplasm] ⇌ (R)-Glycerate [cytosol] + H+ [cytosol] | several | - | - | -
Glycolate transport via proton symport, reversible (periplasm) | Glycolate [periplasm] + H+ [periplasm] ⇌ Glycolate [cytosol] + H+ [cytosol] | several | - | WP_092548706.1 | -
Glycolate transport via sodium symport (periplasm) | Glycolate [periplasm] + Sodium [periplasm] → Glycolate [cytosol] + Sodium [cytosol] | several | - | WP_092552675.1 | -
Glycerol transport via channel (periplasm) | Glycerol [cytosol] ⇌ Glycerol [periplasm] | several | - | WP_092553172.1 (can also be spontaneous) | -
Glycine transport in via proton symport (periplasm) | Glycine [periplasm] + H+ [periplasm] → Glycine [cytosol] + H+ [cytosol] | several | - | WP_092549615.1 or WP_092553805.1 | -
Glycine transport in via sodium symport (periplasm) | Glycine [periplasm] + Sodium [periplasm] → Glycine [cytosol] + Sodium [cytosol] | several | - | WP_092549382.1 | -
Glutathione export via ABC system (cytoplasm to periplasm) | ATP [cytosol] + Reduced glutathione [cytosol] + H2O [cytosol] → ADP [cytosol] + H+ [cytosol] + Phosphate [cytosol] + Reduced glutathione [periplasm] | several | - | WP_092551282.1 or (WP_092552180.1 and WP_092552183.1) | -
H2O transport via diffusion (periplasm) | H2O [periplasm] ⇌ H2O [cytosol] | several | - | none (spontaneous) | -
H2s transport (periplasm) | Hydrogen sulfide [cytosol] → Hydrogen sulfide [periplasm] | several | - | none (spontaneous) | -
3-hydroxycinnamic acid transport via proton symport, reversible (periplasm) | 3-hydroxycinnamic acid [periplasm] + H+ [periplasm] ⇌ 3-hydroxycinnamic acid [cytosol] + H+ [cytosol] | several | - | - | -
L-histidine reversible transport via proton symport (periplasm) | H+ [periplasm] + L-Histidine [periplasm] ⇌ H+ [cytosol] + L-Histidine [cytosol] | several | - | WP_092549376.1 | -
L-homoserineserine efflux via proton symport | L-Homoserine [cytosol] + H+ [periplasm] → H+ [cytosol] + L-Homoserine [periplasm] | several | - | WP_092550838.1 | -
3-(3-hydroxyphenyl)propionate transport via proton symport, reversible (periplasm) | 3-(3-hydroxy-phenyl)propionate [periplasm] + H+ [periplasm] ⇌ 3-(3-hydroxy-phenyl)propionate [cytosol] + H+ [cytosol] | several | - | - | -
ICITt kt | H+ [periplasm] + Isocitrate [periplasm] ⇌ H+ [cytosol] + Isocitrate [cytosol] | several | - | - | -
L-idonate transport via proton symport, reversible (periplasm) | H+ [periplasm] + L-Idonate [periplasm] ⇌ H+ [cytosol] + L-Idonate [cytosol] | several | 3.6.3 | - | -
L-isoleucine reversible transport via proton symport (periplasm) | H+ [periplasm] + L-Isoleucine [periplasm] ⇌ H+ [cytosol] + L-Isoleucine [cytosol] | several | - | WP_092548697.1 | -
Indole transport via proton symport, irreversible (periplasm) | H+ [cytosol] + Indole [cytosol] → H+ [periplasm] + Indole [periplasm] | several | - | WP_092549352.1 or WP_092551273.1 or (WP_092549352.1 and WP_092551276.1) or (WP_092549352.1 and WP_092549355.1 and WP_092553073.1) or (WP_092549352.1 and WP_092551276.1 and WP_092553073.1) | -
Inosine transport in via proton symport (periplasm) | H+ [periplasm] + Inosine [periplasm] ⇌ H+ [cytosol] + Inosine [cytosol] | several | - | - | -
Isethionate transport via ABC system (periplasm) | ATP [cytosol] + H2O [cytosol] + Isethionic acid [periplasm] → ADP [cytosol] + H+ [cytosol] + Isethionic acid [cytosol] + Phosphate [cytosol] | several | - | - | -
KDO(2)-lipid IV A transport via ABC system (periplasm) | ATP [cytosol] + H2O [cytosol] + KDO(2)-lipid IV(A) [cytosol] → ADP [cytosol] + H+ [cytosol] + Phosphate [cytosol] + KDO(2)-lipid IV(A) [periplasm] | several | - | WP_092550270.1 or WP_092552225.1 | -
Lactose transport via proton aniport (periplasm) | Lactose [cytosol] + H+ [periplasm] → H+ [cytosol] + Lactose [periplasm] | several | - | WP_092548286.1 | -

Subsystem: Transport, Inner Membrane